Carbohydrate-active enzymes of one genome, by CAZy family (locus or protein name [GenBank protein]).
Glycoside Hydrolases (GH) in 47 proteins; GlycosylTransferases (GT) in 80 proteins; Carbohydrate Esterases (CE) in 4 proteins; Carbohydrate-Binding Modules (CBM) in 11 proteins

GH2 (1): NK8_55780 [BCQ27389.1]
GH3 (1): NK8_19780 (NagZ) [BCQ23829.1]
GH8 (1): NK8_33600 (BcsZ) [BCQ25183.1]
GH13 (5): NK8_76450 [BCQ29455.1]; NK8_30860 (TreS) [BCQ24910.1]; NK8_58030 (fragment) [BCQ27614.1]; NK8_58040 (fragment) [BCQ27615.1]; NK8_30810 (TreY) [BCQ24905.1]
GH15 (2): NK8_35830 [BCQ25406.1]; NK8_08830 [BCQ22765.1]
GH20 (1): NK8_14060 [BCQ23277.1]
GH23 (5): NK8_26700 [BCQ24496.1]; NK8_49800 [BCQ26796.1]; NK8_07780 [BCQ22661.1]; NK8_12850 [BCQ23160.1]; NK8_41930 [BCQ26009.1]
GH23+CBM50 (1): NK8_19530 [BCQ23808.1]
GH24 (1): NK8_12990 [BCQ23174.1]
GH28 (2): NK8_56590 [BCQ27470.1]; NK8_54140 [BCQ27225.1]
GH31 (1): NK8_75800 [BCQ29390.1]
GH37 (1): NK8_59590 (TreA) [BCQ27770.1]
GH42 (1): NK8_57890 [BCQ27600.1]
GH64 (1): NK8_47640 [BCQ26580.1]
GH73 (1): NK8_27270 (FlgJ) [BCQ24553.1]
GH77 (1): NK8_30820 (MalQ) [BCQ24906.1]
GH102 (1): NK8_24370 [BCQ24278.1]
GH103 (1): NK8_20710 (MltB) [BCQ23920.1]
GH108 (1): NK8_42590 [BCQ26075.1]
GH133 (1): NK8_38850 [BCQ25707.1]
GH176 (1): NK8_35490 [BCQ25372.1]
GHnc (9): NK8_75350 [BCQ29345.1]; NK8_76460 [BCQ29456.1]; NK8_13160 [BCQ23190.1]; NK8_54660 [BCQ27277.1]; NK8_86240 [BCQ30433.1]; NK8_28080 [BCQ24633.1]; NK8_75330 [BCQ29343.1]; NK8_38840 [BCQ25706.1]; NK8_14240 (MltG) [BCQ23295.1]
GHnc+GH13 (1): NK8_30870 [BCQ24911.1]
GT2 (19): NK8_08980 [BCQ22780.1]; NK8_08990 [BCQ22781.1]; NK8_21620 [BCQ24010.1]; NK8_59230 [BCQ27734.1]; NK8_16210 [BCQ23492.1]; NK8_30780 [BCQ24902.1]; NK8_40610 [BCQ25877.1]; NK8_42080 [BCQ26024.1]; NK8_21930 [BCQ24041.1]; NK8_15830 [BCQ23454.1]; NK8_13570 [BCQ23231.1]; NK8_29790 [BCQ24803.1]; NK8_33620 (BcsA) [BCQ25185.1]; NK8_32010 [BCQ25024.1]; NK8_21390 [BCQ23987.1]; NK8_52100 (fragment) [BCQ27021.1]; NK8_57690 (BcsA) [BCQ27580.1]; NK8_56580 [BCQ27469.1]; NK8_66750 [BCQ28486.1]
GT2+GT2 (1): NK8_21920 [BCQ24040.1]
GT4 (23): NK8_01180 [BCQ22010.1]; NK8_19610 [BCQ23815.1]; NK8_16550 [BCQ23526.1]; NK8_21400 [BCQ23988.1]; NK8_64990 [BCQ28310.1]; NK8_84220 [BCQ30231.1]; NK8_80640 [BCQ29873.1]; NK8_81550 [BCQ29964.1]; NK8_62980 [BCQ28109.1]; NK8_30740 [BCQ24898.1]; NK8_80680 [BCQ29877.1]; NK8_18560 [BCQ23713.1]; NK8_80650 [BCQ29874.1]; NK8_14320 [BCQ23303.1]; NK8_26850 [BCQ24511.1]; NK8_81520 [BCQ29961.1]; NK8_08970 [BCQ22779.1]; NK8_56070 [BCQ27418.1]; NK8_68670 [BCQ28677.1]; NK8_30750 [BCQ24899.1]; NK8_81630 [BCQ29972.1]; NK8_30730 [BCQ24897.1]; NK8_81530 [BCQ29962.1]
GT4+GT2 (1): NK8_21860 [BCQ24034.1]
GT5 (2): NK8_30880 (GlgA) [BCQ24912.1]; NK8_34780 (GlgA) [BCQ25301.1]
GT9 (5): NK8_21360 (WaaC) [BCQ23984.1]; NK8_31980 (fragment) [BCQ25021.1]; NK8_05270 (WaaF) [BCQ22417.1]; NK8_37480 (WaaC) [BCQ25570.1]; NK8_16220 [BCQ23493.1]
GT19 (1): NK8_11570 (LpxB) [BCQ23034.1]
GT20 (4): NK8_14310 (OtsA) [BCQ23302.1]; NK8_39780 (OtsA) [BCQ25800.1]; NK8_19630 (OtsA) [BCQ23817.1]; NK8_08210 (OtsA) [BCQ22704.1]
GT21 (2): NK8_42740 (HpnI) [BCQ26090.1]; NK8_44930 (HpnI) [BCQ26309.1]
GT26 (1): NK8_26880 [BCQ24514.1]
GT28 (1): NK8_24120 (MurG) [BCQ24258.1]
GT30 (1): NK8_21340 [BCQ23982.1]
GT35 (2): NK8_54290 [BCQ27240.1]; NK8_32250 [BCQ25048.1]
GT41 (2): NK8_01080 [BCQ22000.1]; NK8_23200 [BCQ24167.1]
GT51 (5): NK8_23580 (MtgA) [BCQ24205.1]; NK8_12160 [BCQ23093.1]; NK8_25410 [BCQ24376.1]; NK8_16380 (PbpC) [BCQ23509.1]; NK8_81430 [BCQ29952.1]
GT83 (1): NK8_13600 [BCQ23234.1]
GT104 (1): NK8_19740 (EarP) [BCQ23825.1]
GT112 (1): NK8_01890 [BCQ22081.1]
GT119 (2): NK8_24130 (FtsW) [BCQ24259.1]; NK8_00350 (RodA) [BCQ21927.1]
GT121 (1): NK8_09000 [BCQ22782.1]
GTnc (3): NK8_24580 [BCQ24299.1]; NK8_63070 [BCQ28118.1]; NK8_80580 [BCQ29867.1]
CE4 (2): NK8_11920 (PuuE) [BCQ23069.1]; NK8_48770 [BCQ26693.1]
CE9 (1): NK8_02160 (NagA) [BCQ22108.1]
CE11 (1): NK8_24050 [BCQ24251.1]
CBM48+GH13 (5): NK8_30830 (TreZ) [BCQ24907.1]; NK8_30850 (GlgB) [BCQ24909.1]; NK8_54300 (GlgX) [BCQ27241.1]; NK8_30840 (GlgX) [BCQ24908.1]; NK8_12110 (GlgX) [BCQ23088.1]
CBM50 (5): NK8_78270 [BCQ29637.1]; NK8_13380 (LysM) [BCQ23212.1]; NK8_04290 [BCQ22320.1]; NK8_19260 [BCQ23782.1]; NK8_16170 [BCQ23488.1]

Name of this entry: Caballeronia sp. NK8.